Target: Dhx29
Organism: Rattus norvegicus (translated from human by orthology)
Identifier: D3ZHW0

Regulation collected from pathway and interaction resources:
- Binding partners, no direction known: A0A8I6ARY2 [HPRD, SPIKE; PMID 16169070]; Cenpt [HPRD, SPIKE; PMID 16169070]; Pisd [HPRD, SPIKE; PMID 16169070]